AMP biosynthesis via de novo pathway in Nocardioides luteus

Class: Purine metabolism. Proteins placed by automatic annotation (unreviewed entries).

Sub-pathway: AMP from IMP
Step 1 of 2: adenylosuccinate synthase (EC 6.3.4.4). Genes: purA (UG56_005110, A0A1J4N8B3)
  IMP + L-aspartate + GTP = N(6)-(1,2-dicarboxyethyl)-AMP + GDP + phosphate + 2 H(+) [RHEA:15753]
Step 2 of 2: adenylosuccinate lyase (EC 4.3.2.2). Genes: UG56_005130 (A0A1J4NB71)
  N(6)-(1,2-dicarboxyethyl)-AMP = fumarate + AMP [RHEA:16853]
  (2S)-2-[5-amino-1-(5-phospho-beta-D-ribosyl)imidazole-4-carboxamido]succinate = 5-amino-1-(5-phospho-beta-D-ribosyl)imidazole-4-carboxamide + fumarate [RHEA:23920]
